MapMan bin: Phytohormone action > brassinosteroid > biosynthesis > steroid 3-dehydrogenase (CPD)
Species: Utricularia gibba
Database: MapMan bin assignment (PLAZA 5.0)
Identifier: 11.3.1.2
Parent bin: Phytohormone action > brassinosteroid > biosynthesis

Genes assigned to this bin (1):
- unitig_46.g18733
